Cysteine and methionine metabolism - Glaciecola sp. 4H-3-7+YE-5
KEGG pathway gag00270
Organism: Glaciecola sp. 4H-3-7+YE-5 (Prokaryotes > Bacteria > other Gammaproteobacteria > Glaciecola)
Derived from the reference map by orthology, which does not show that the pathway is active here.
Class: Metabolism > Amino acid metabolism

Cysteine and methionine are sulfur-containing amino acids. Cysteine is synthesized from serine through different pathways in different organism groups. In bacteria and plants, cysteine is converted from serine (via acetylserine) by transfer of hydrogen sulfide. In animals, methionine-derived homocysteine is used as sulfur source and its condensation product with serine (cystathionine) is converted to cysteine. Cysteine is metabolized to pyruvate in multiple routes. Methionine is an essential amino acid, which animals cannot synthesize. In bacteria and plants, methionine is synthesized from aspartate. S-Adenosylmethionine (SAM), synthesized from methionine and ATP, is a methyl group donor in many important transfer reactions including DNA methylation for regulation of gene expression. SAM may also be used to regenerate methionine in the methionine salvage pathway.

[Cysteine biosynthesis, serine => cysteine (module M00021, complete in this genome)]
(1) L-Serine <=> O-Acetyl-L-serine. L-Serine + Acetyl-CoA <=> O-Acetyl-L-serine + CoA (R00586, EC 2.3.1.30). Catalysed by serine O-acetyltransferase: Glaag_0207, Glaag_3168.
(2) O-Acetyl-L-serine + Hydrogen sulfide => L-Cysteine. O-Acetyl-L-serine + Hydrogen sulfide <=> L-Cysteine + Acetate (R00897, EC 2.5.1.47). Catalysed by cysteine synthase: Glaag_1869, Glaag_2593.

[Methionine biosynthesis, aspartate => homoserine => methionine (module M00017, partly present)]
(1) L-Aspartate => 4-Phospho-L-aspartate. ATP + L-Aspartate <=> ADP + 4-Phospho-L-aspartate (R00480, EC 2.7.2.4). Catalysed by aspartate kinase: Glaag_0928; bifunctional aspartokinase / homoserine dehydrogenase 1: Glaag_3562.
(2) 4-Phospho-L-aspartate => L-Aspartate 4-semialdehyde. L-Aspartate 4-semialdehyde + Orthophosphate + NADP+ <=> 4-Phospho-L-aspartate + NADPH + H+ (R02291, EC 1.2.1.11). Catalysed by aspartate-semialdehyde dehydrogenase: Glaag_0987.
(3) L-Aspartate 4-semialdehyde <=> L-Homoserine. L-Homoserine + NAD+ <=> L-Aspartate 4-semialdehyde + NADH + H+ (R01773, EC 1.1.1.3). Catalysed by bifunctional aspartokinase / homoserine dehydrogenase 1: Glaag_3562. Alternatively: L-Homoserine + NADP+ <=> L-Aspartate 4-semialdehyde + NADPH + H+ (R01775, EC 1.1.1.3). Catalysed by bifunctional aspartokinase / homoserine dehydrogenase 1: Glaag_3562.
(4) L-Homoserine <=> O-Succinyl-L-homoserine. Succinyl-CoA + L-Homoserine <=> CoA + O-Succinyl-L-homoserine (R01777, EC 2.3.1.46). Catalysed by homoserine O-acetyltransferase/O-succinyltransferase: Glaag_2287; homoserine O-succinyltransferase/O-acetyltransferase: Glaag_1307.
(5) O-Succinyl-L-homoserine => L-Cystathionine. Reaction R03260. No gene is listed for this step.
(6) From the product of step 3: L-Homoserine => O-Phospho-L-homoserine. ATP + L-Homoserine <=> ADP + O-Phospho-L-homoserine (R01771, EC 2.7.1.39). Catalysed by homoserine kinase: Glaag_3561.
(7) O-Phospho-L-homoserine => L-Cystathionine. Reaction R13363. No gene is listed for this step.
(8) L-Cystathionine => L-Homocysteine. L-Cystathionine + H2O <=> L-Homocysteine + Ammonia + Pyruvate (R01286, EC 4.4.1.13). Catalysed by cysteine-S-conjugate beta-lyase: Glaag_3621.
(9) L-Homocysteine => L-Methionine. 5-Methyltetrahydrofolate + L-Homocysteine <=> Tetrahydrofolate + L-Methionine (R00946, EC 2.1.1.13). Catalysed by 5-methyltetrahydrofolate--homocysteine methyltransferase: Glaag_1309. Alternatively: 5-Methyltetrahydropteroyltri-L-glutamate + L-Homocysteine <=> Tetrahydropteroyltri-L-glutamate + L-Methionine (R04405, EC 2.1.1.14). Catalysed by 5-methyltetrahydropteroyltriglutamate--homocysteine methyltransferase: Glaag_3485.

[Methionine degradation (module M00035, partly present)]
(1) L-Methionine => S-Adenosyl-L-methionine. Orthophosphate + Diphosphate + S-Adenosyl-L-methionine <=> ATP + L-Methionine + H2O (R00177, EC 2.5.1.6). Catalysed by S-adenosylmethionine synthetase: Glaag_1020.
(2) S-Adenosyl-L-methionine => S-Adenosyl-L-homocysteine. S-Adenosyl-L-methionine + DNA cytosine <=> S-Adenosyl-L-homocysteine + 5-Methylcytosine in DNA (R04858, EC 2.1.1.37). Catalysed by DNA (cytosine-5)-methyltransferase 1: Glaag_2434, Glaag_3971, Glaag_4313.
(3) S-Adenosyl-L-homocysteine => L-Homocysteine. Reaction R00192. No gene is listed for this step.
(4) L-Serine + L-Homocysteine => L-Cystathionine. Reaction R01290. No gene is listed for this step.

[Further reactions]
5'-Methylthioadenosine => 5-Methylthio-D-ribose. 5'-Methylthioadenosine + H2O <=> Adenine + 5-Methylthio-D-ribose (R01401, EC 3.2.2.9). Catalysed by adenosylhomocysteine nucleosidase: Glaag_0595, Glaag_0626.
5'-Methylthioadenosine => S-Methyl-5-thio-D-ribose 1-phosphate. 5'-Methylthioadenosine + Orthophosphate <=> Adenine + S-Methyl-5-thio-D-ribose 1-phosphate (R01402, EC 2.4.2.28). Catalysed by purine-nucleoside/S-methyl-5'-thioadenosine phosphorylase / adenosine deaminase: Glaag_3064.
S-Adenosyl-L-homocysteine => S-Ribosyl-L-homocysteine. S-Adenosyl-L-homocysteine + H2O <=> S-Ribosyl-L-homocysteine + Adenine (R00194, EC 3.2.2.9). Catalysed by adenosylhomocysteine nucleosidase: Glaag_0595, Glaag_0626.
Methanethiol => L-Methionine. O-Acetyl-L-homoserine + Methanethiol <=> L-Methionine + Acetate (R00651, EC 2.5.1.49). Catalysed by O-acetylhomoserine (thiol)-lyase: Glaag_0269, Glaag_0687, Glaag_0946.
L-Homoserine => O-Acetyl-L-homoserine. Acetyl-CoA + L-Homoserine <=> CoA + O-Acetyl-L-homoserine (R01776, EC 2.3.1.31). Catalysed by homoserine O-acetyltransferase/O-succinyltransferase: Glaag_2287; homoserine O-succinyltransferase/O-acetyltransferase: Glaag_1307.
O-Acetyl-L-homoserine => L-Homocysteine. O-Acetyl-L-homoserine + Hydrogen sulfide <=> L-Homocysteine + Acetate (R01287, EC 2.5.1.49). Catalysed by O-acetylhomoserine (thiol)-lyase: Glaag_0269, Glaag_0687, Glaag_0946.
O-Acetyl-L-homoserine => L-Homocysteine. O-Acetyl-L-homoserine + Thiosulfate + Thioredoxin + H+ <=> L-Homocysteine + Sulfite + Thioredoxin disulfide + Acetate (R02026). Catalysed by O-acetylhomoserine (thiol)-lyase: Glaag_0269, Glaag_0687, Glaag_0946.
2-Oxobutanoate <=> (S)-2-Aminobutanoate. (S)-2-Aminobutanoate + 2-Oxoglutarate <=> 2-Oxobutanoate + L-Glutamate (R10991, EC 2.6.1.42). Catalysed by branched-chain amino acid aminotransferase: Glaag_1437.
(S)-2-Aminobutanoate => gamma-L-Glutamyl-L-2-aminobutyrate. ATP + L-Glutamate + (S)-2-Aminobutanoate <=> ADP + Orthophosphate + gamma-L-Glutamyl-L-2-aminobutyrate (R10993, EC 6.3.2.2). Catalysed by glutamate---cysteine ligase: Glaag_2956, Glaag_3029.
L-Cysteine <=> Pyruvate. L-Cysteine + H2O <=> Hydrogen sulfide + Pyruvate + Ammonia (R00782, EC 4.4.1.13). Catalysed by cysteine-S-conjugate beta-lyase: Glaag_3621.
3-Sulfino-L-alanine => 3-Sulfinylpyruvate. 3-Sulfino-L-alanine + 2-Oxoglutarate <=> 3-Sulfinylpyruvate + L-Glutamate (R02619, EC 2.6.1.1). Catalysed by aspartate aminotransferase: Glaag_0274.
Mercaptopyruvate => Pyruvate. Mercaptopyruvate + Thioredoxin <=> Hydrogen sulfide + Pyruvate + Thioredoxin disulfide (R03105, EC 2.8.1.2). Catalysed by thiosulfate/3-mercaptopyruvate sulfurtransferase: Glaag_2041.
L-Cysteine <=> Mercaptopyruvate. L-Cysteine + 2-Oxoglutarate <=> Mercaptopyruvate + Glutamate (R00896, EC 2.6.1.1). Catalysed by aspartate aminotransferase: Glaag_0274.
L-Cysteate <=> 3-Sulfopyruvate. L-Cysteate + 2-Oxoglutarate <=> 3-Sulfopyruvate + L-Glutamate (R02433, EC 2.6.1.1). Catalysed by aspartate aminotransferase: Glaag_0274.
L-Cysteate => HSO3- + Pyruvate. L-Cysteate + H2O <=> Pyruvate + HSO3- + Ammonia (R07634, EC 4.4.1.25). Catalysed by L-cysteate sulfo-lyase: Glaag_1613, Glaag_1767.
L-Cysteine <=> D-Cysteine (R00903, EC 5.1.1.10). Catalysed by amino-acid racemase: Glaag_0005.
L-Cystine => Thiocysteine. L-Cystine + H2O <=> Pyruvate + Ammonia + Thiocysteine (R02408, EC 4.4.1.13). Catalysed by cysteine-S-conjugate beta-lyase: Glaag_3621.
L-Serine => Dehydroalanine. L-Serine <=> Dehydroalanine + H2O (R00590, EC 4.3.1.17). Catalysed by L-serine dehydratase: Glaag_2707.
O-Phospho-L-serine <=> 3-Phosphonooxypyruvate. O-Phospho-L-serine + 2-Oxoglutarate <=> 3-Phosphonooxypyruvate + L-Glutamate (R04173, EC 2.6.1.52). Catalysed by phosphoserine aminotransferase: Glaag_2520.
3-Phosphonooxypyruvate <=> 3-Phospho-D-glycerate. 3-Phospho-D-glycerate + NAD+ <=> 3-Phosphonooxypyruvate + NADH + H+ (R01513, EC 1.1.1.95). Catalysed by D-3-phosphoglycerate dehydrogenase / 2-oxoglutarate reductase: Glaag_3244.
O-Phospho-L-serine => L-Cysteine. O-Phospho-L-serine + Hydrogen sulfide <=> L-Cysteine + Orthophosphate (R07274, EC 2.5.1.47). Catalysed by cysteine synthase: Glaag_1869, Glaag_2593.
1-Aminocyclopropane-1-carboxylate => 2-Oxobutanoate. 1-Aminocyclopropane-1-carboxylate + H2O <=> 2-Oxobutanoate + Ammonia (R00997, EC 3.5.99.7). Catalysed by 1-aminocyclopropane-1-carboxylate deaminase: Glaag_1353.
L-Methionine S-oxide => L-Methionine. L-Methionine + Thioredoxin disulfide + H2O <=> L-Methionine S-oxide + Thioredoxin (R02025, EC 1.8.4.14). Catalysed by L-methionine (R)-S-oxide reductase: Glaag_2264.
(2R)-3-Sulfolactate <=> 3-Sulfopyruvate. (2R)-3-Sulfolactate + NAD+ <=> 3-Sulfopyruvate + NADH + H+ (R07136, EC 1.1.1.37). Catalysed by malate dehydrogenase: Glaag_0615.
D-Cysteate + H2O <=> Pyruvate + HSO3- + Ammonia (R13759). Catalysed by L-cysteate sulfo-lyase: Glaag_1613, Glaag_1767.

[Compounds on the reference map, across all species]
S-Adenosyl-L-methionine; S-Adenosyl-L-homocysteine; Pyruvate; L-Alanine; L-Aspartate; Glutathione; Sulfate; L-Serine; L-Methionine; Sulfite; L-Cysteine; 2-Oxobutanoate; L-Homocysteine; 5'-Methylthioadenosine; 3-Phospho-D-glycerate; L-Homoserine; Hydrogen sulfide; Methanethiol; L-Aspartate 4-semialdehyde; L-Cystine; L-Cysteate; 3-Sulfino-L-alanine; D-Cysteine; Mercaptopyruvate; O-Acetyl-L-serine; O-Phospho-L-serine; O-Acetyl-L-homoserine; O-Succinyl-L-homoserine; S-Adenosylmethioninamine; 4-Methylthio-2-oxobutanoic acid; 1-Aminocyclopropane-1-carboxylate; L-Homocystine; Thiocysteine; Dehydroalanine; L-Cystathionine; (S)-2-Aminobutanoate; L-Methionine S-oxide; 4-Phospho-L-aspartate; 5-Methylthio-D-ribose; N-Formylmethionine; 3-Phosphonooxypyruvate; S-Inosyl-L-homocysteine; S-Ribosyl-L-homocysteine; S-Methyl-5-thio-D-ribose 1-phosphate; S-Methyl-5-thio-D-ribulose 1-phosphate; Nicotianamine; Aminoacyl-L-methionine; S-Glutathionyl-L-cysteine; 3-Sulfinylpyruvate; 3-Sulfopyruvate; 3-Mercaptolactate; S-Sulfo-L-cysteine; Ethylene; 3-(Methylthio)propanoate; Sulfur dioxide; 1-Deoxy-D-xylulose 5-phosphate; HSO3-; (S)-3-Sulfolactate; (2R)-3-Sulfolactate; 1,2-Dihydroxy-5-(methylthio)pent-1-en-3-one; 2,3-Diketo-5-methylthiopentyl-1-phosphate; 2-Hydroxy-3-keto-5-methylthiopentenyl-1-phosphate; N-Acyl-L-homoserine lactone; 5'-S-Methyl-5'-thioinosine; gamma-L-Glutamyl-L-2-aminobutyrate; Ophthalmate; S-Methyl-1-thio-D-xylulose 5-phosphate

[Modules complete in this genome]
Cysteine biosynthesis, serine => cysteine (M00021)

[Related pathways]
Glycolysis / Gluconeogenesis; Alanine, aspartate and glutamate metabolism; Glycine, serine and threonine metabolism; Valine, leucine and isoleucine biosynthesis; Taurine and hypotaurine metabolism; Glutathione metabolism; Pyruvate metabolism; Propanoate metabolism; Pantothenate and CoA biosynthesis; Terpenoid backbone biosynthesis; Sulfur metabolism
